RNA processing > RNA surveillance > exosome complex > EXO9 core complex > component RRP46
Zea mays, MapMan bin assignment (PLAZA 5.0)

Identifier: 16.4.1.1.6
Parent bin: RNA processing > RNA surveillance > exosome complex > EXO9 core complex

Genes assigned to this bin (1):
- LOC100280057 (exosome complex exonuclease RRP46)
